Isoleucine, leucine, valine biosynthesis in Lysinibacillus sphaericus DSM 28

Genome GCF_002982115.1 (Bacilli); 10 of 11 orthologous groups present.

- IlvA, Threonine deaminase (COG1171; EC 4.3.1.19): LS41612_RS05810 (WP_024363681.1, 403 aa), LS41612_RS20245 (WP_024362859.1, 313 aa), LS41612_RS20445 (WP_024362824.1, 420 aa)
  L-threonine = 2-oxobutanoate + NH4(+)
- IlvB, Acetolactate synthase large subunit (COG0028; EC 2.2.1.6): LS41612_RS09695 (WP_024361068.1, 587 aa)
  2 pyruvate + H(+) = (2S)-2-acetolactate + CO2
- IlvH, Acetolactate synthase small subunit (COG0440; EC 2.2.1.6): LS41612_RS09700 (WP_024361067.1, 171 aa)
  2 pyruvate + H(+) = (2S)-2-acetolactate + CO2
- IlvC, Ketol-acid reductoisomerase (COG0059; EC 1.1.1.86): LS41612_RS09705 (WP_024361066.1, 344 aa)
  (1) (2R)-2,3-dihydroxy-3-methylbutanoate + NADP(+) = (2S)-2-acetolactate + NADPH + H(+). (2) (2R,3R)-2,3-dihydroxy-3-methylpentanoate + NADP(+) = (S)-2-ethyl-2-hydroxy-3-oxobutanoate + NADPH + H(+)
- IlvD, Dihydroxyacid dehydratase (COG0129; EC 4.2.1.9): LS41612_RS09690 (WP_024361069.1, 556 aa)
  (2R)-2,3-dihydroxy-3-methylbutanoate = 3-methyl-2-oxobutanoate + H2O
- LeuA, Isopropylmalate synthase (COG0119; EC 2.3.3.13): LS41612_RS01980 (WP_024364600.1, 523 aa), LS41612_RS04020 (WP_105928884.1, 337 aa), LS41612_RS09710 (WP_024361065.1, 513 aa), LS41612_RS20590 (WP_024362796.1, 305 aa)
  3-methyl-2-oxobutanoate + acetyl-CoA + H2O = (2S)-2-isopropylmalate + CoA + H(+)
- LeuC, 3-isopropylmalate dehydratase large subunit (COG0065; EC 4.2.1.33): LS41612_RS09720 (WP_024361063.1, 469 aa)
  (2R,3S)-3-isopropylmalate = (2S)-2-isopropylmalate
- LeuD, 3-isopropylmalate dehydratase small subunit (COG0066; EC 4.2.1.33): LS41612_RS09725 (WP_024361062.1, 196 aa)
  (2R,3S)-3-isopropylmalate = (2S)-2-isopropylmalate
- IlvE, Branched-chain amino acid aminotransferase (COG0115; EC 2.6.1.42): LS41612_RS06125 (WP_024363741.1, 283 aa), LS41612_RS16440 (WP_024361450.1, 356 aa), LS41612_RS22700 (WP_024362615.1, 279 aa)
  L-leucine + 2-oxoglutarate = 4-methyl-2-oxopentanoate + L-glutamate
- AspB, Alanine aminotransferase (COG0436; EC 2.6.1.2): LS41612_RS12020 (WP_024361687.1, 388 aa), LS41612_RS14910 (WP_024363360.1, 397 aa), LS41612_RS15155 (WP_024363311.1, 395 aa), LS41612_RS20535 (WP_024362807.1, 389 aa)
  L-alanine + 2-oxoglutarate = pyruvate + L-glutamate
Not found in this genome: TyrB (COG1448)
